# Vesicle trafficking > Golgi-ER retrograde trafficking > protein cargo receptor activities > cargo receptor (PDI-C)

Organism: Avicennia marina
Source: MapMan bin assignment (PLAZA 5.0)

Genes assigned to this bin (2):
- MSTRG.15165
- MSTRG.6898

Identifier: 22.2.2.3
Parent bin: Vesicle trafficking > Golgi-ER retrograde trafficking > protein cargo receptor activities
